FMN biosynthesis in Stegodyphus mimosarum

Class: Cofactor biosynthesis. Proteins placed by automatic annotation (unreviewed entries).

Other members. Genes: X975_15529 (A0A087T3K5)
